Organism: Rattus norvegicus (translated from human by orthology)

Regulation collected from pathway and interaction resources:
Foxp3 regulates transcription of [this gene product] [HTRIdb; PMID 20554955]

Target: M0RE10
Identifier: M0RE10